Membrane Lipid Metabolism in Allochromatium vinosum DSM 180
Subsystem of EMBL GEMs Allochromatium vinosum DSM 180, a genome-scale metabolic model of Allochromatium vinosum DSM 180. It holds 31 reactions and 14 genes.
The model file names no subsystems; reactions are grouped by the subsystem or pathway that their identifiers have in BiGG, VMH, KEGG or MetaCyc, so a group may be only a fragment of its pathway.

- 2 Acetyl-CoA <-> Acetoacetyl-CoA + CoA in the cytosol. Acetyl-CoA C-acetyltransferase (EC 2.3.1.9), encoded by WP_012969311.1.
- Acetoacetyl-CoA + H+ + NADH <-> (S)-3-Hydroxybutanoyl-CoA + NAD+ in the cytosol. 3-hydroxyacyl-CoA dehydrogenase (acetoacetyl-CoA) (EC 1.1.1.35), no gene assigned.
- (S)-3-Hydroxybutanoyl-CoA + NAD+ -> Acetoacetyl-CoA + H+ + NADH in the cytosol. 3-hydroxyacyl-CoA dehydrogenase (acetoacetyl-CoA) (EC 1.1.1.35), encoded by WP_012969426.1.
- Acetyl-CoA + Butanoyl-CoA <-> 3-Oxohexanoyl-CoA + CoA in the cytosol. Acetyl-CoA C-acyltransferase (butanoyl-CoA) (r) (EC 2.3.1.9), no gene assigned.
- 3-Oxohexanoyl-CoA + H+ + NADH <-> (S)-3-Hydroxyhexanoyl-CoA + NAD+ in the cytosol. 3-hydroxyacyl-CoA dehydrogenase (3-oxohexanoyl-CoA) (EC 1.1.1.35), no gene assigned.
- (S)-3-Hydroxyhexanoyl-CoA + NAD+ -> 3-Oxohexanoyl-CoA + H+ + NADH in the cytosol. 3-hydroxyacyl-CoA dehydrogenase (3-oxohexanoyl-CoA) (EC 1.1.1.35), encoded by WP_012969426.1.
- Acetyl-CoA + ATP + Bicarbonate -> ADP + H+ + Malonyl-CoA + Phosphate in the cytosol. Acetyl-CoA carboxylase (EC 6.4.1.2), encoded by WP_012969918.1 and WP_012970806.1 and WP_012971104.1 and WP_043795592.1.
- Acyl carrier protein + Malonyl-CoA <-> CoA + Malonyl-[acyl-carrier protein] in the cytosol. Malonyl-CoA-ACP transacylase (EC 2.3.1.86), encoded by WP_012971089.1 or (WP_012971087.1 and WP_012971089.1).
- Acetoacetyl-ACP + 14 H+ + 4 Malonyl-[acyl-carrier protein] + 10 NADPH -> 4 Acyl carrier protein + 4 CO2 + Dodecanoyl-ACP (n-C12:0ACP) + 5 H2O + 10 NADP+ in the cytosol. Fatty acid biosynthesis (n-C12:0), encoded by (WP_012970429.1 and WP_012970638.1 and WP_012971086.1 and WP_012971088.1) or (WP_012970638.1 and WP_012971086.1 and WP_012971088.1 and WP_012971249.1).
- Acyl carrier protein + Acetyl-CoA <-> Acetyl-ACP + CoA in the cytosol. Acetyl-CoA ACP transacylase (EC 2.3.1.86), encoded by WP_012971090.1 or (WP_012971087.1 and WP_012971090.1).
- Acetyl-ACP + H+ + Malonyl-[acyl-carrier protein] -> Acyl carrier protein + Acetoacetyl-ACP + CO2 in the cytosol. Beta-ketoacyl-ACP synthase (EC 2.3.1.86), encoded by WP_012971086.1.
- Acetoacetyl-ACP + 17 H+ + 5 Malonyl-[acyl-carrier protein] + 12 NADPH -> 5 Acyl carrier protein + 5 CO2 + 6 H2O + Myristoyl-ACP (n-C14:0ACP) + 12 NADP+ in the cytosol. Fatty acid biosynthesis (n-C14:0), encoded by (WP_012970429.1 and WP_012970638.1 and WP_012971086.1 and WP_012971088.1) or (WP_012970638.1 and WP_012971086.1 and WP_012971088.1 and WP_012971249.1).
- Acetoacetyl-ACP + 20 H+ + 6 Malonyl-[acyl-carrier protein] + 14 NADPH -> 6 Acyl carrier protein + 6 CO2 + 7 H2O + 14 NADP+ + Palmitoyl-ACP (n-C16:0ACP) in the cytosol. Fatty acid biosynthesis (n-C16:0), encoded by (WP_012970429.1 and WP_012970638.1 and WP_012971086.1 and WP_012971088.1) or (WP_012970638.1 and WP_012971086.1 and WP_012971088.1 and WP_012971249.1).
- Dodecanoyl-ACP (n-C12:0ACP) + 2 H+ + Malonyl-[acyl-carrier protein] + NADPH -> (R)-3-Hydroxytetradecanoyl-[acyl-carrier protein] + Acyl carrier protein + CO2 + NADP+ in the cytosol. 3-hydroxy-myristoyl-ACP synthesis, encoded by WP_012971086.1 and WP_012971088.1.
- Acetyl-CoA + H+ + Malonyl-[acyl-carrier protein] -> Acetoacetyl-ACP + CO2 + CoA in the cytosol. Beta-ketoacyl-ACP synthase (2) (EC 2.3.1.180), encoded by WP_012971090.1.
- FAD + Tetradecanoyl-CoA (n-C14:0CoA) <-> FADH2 + Trans-Tetradec-2-enoyl-CoA in the cytosol. Acyl-CoA dehydrogenase (tetradecanoyl-CoA) (EC 1.3.99.3), no gene assigned.
- Tetradecenoyl-CoA (n-C14:1CoA) <-> Trans-Tetradec-2-enoyl-CoA in the cytosol. 3-cis-2-trans-enoyl-CoA isomerase (EC 5.3.3.8), encoded by WP_012969426.1.
- (S)-3-Hydroxytetradecanoyl-CoA <-> H2O + Trans-Tetradec-2-enoyl-CoA in the cytosol. 3-hydroxyacyl-CoA dehydratase (3-hydroxytetradecanoyl-CoA) (EC 4.2.1.74), no gene assigned.
- Hexadecenoyl-CoA (n-C16:1CoA) <-> Trans-Hexadec-2-enoyl-CoA in the cytosol. 3-cis-2-trans-enoyl-CoA isomerase (EC 5.3.3.8), encoded by WP_012969426.1.
- Octadecenoyl-CoA (n-C18:1CoA) <-> Trans-Octadec-2-enoyl-CoA in the cytosol. 3-cis-2-trans-enoyl-CoA isomerase (EC 5.3.3.8), encoded by WP_012969426.1.
- (S)-3-Hydroxytetradecanoyl-CoA + NAD+ -> 3-Oxotetradecanoyl-CoA + H+ + NADH in the cytosol. 3-hydroxyacyl-CoA dehydrogenase (3-oxotetradecanoyl-CoA) (EC 1.1.1.35), encoded by WP_012969426.1.
- 3-Oxooctanoyl-CoA + H+ + NADH <-> (S)-3-Hydroxyoctanoyl-CoA + NAD+ in the cytosol. 3-hydroxyacyl-CoA dehydrogenase (3-oxooctanoyl-CoA) (EC 1.1.1.35), no gene assigned.
- (S)-3-Hydroxyoctanoyl-CoA + NAD+ -> 3-Oxooctanoyl-CoA + H+ + NADH in the cytosol. 3-hydroxyacyl-CoA dehydrogenase (3-oxooctanoyl-CoA) (EC 1.1.1.35), encoded by WP_012969426.1.
- 3-Oxodecanoyl-CoA + H+ + NADH <-> (S)-3-Hydroxydecanoyl-CoA + NAD+ in the cytosol. 3-hydroxyacyl-CoA dehydrogenase (3-oxodecanoyl-CoA) (EC 1.1.1.35), no gene assigned.
- (S)-3-Hydroxydecanoyl-CoA + NAD+ -> 3-Oxodecanoyl-CoA + H+ + NADH in the cytosol. 3-hydroxyacyl-CoA dehydrogenase (3-oxodecanoyl-CoA) (EC 1.1.1.35), encoded by WP_012969426.1.
- 3-Oxododecanoyl-CoA + H+ + NADH <-> (S)-3-Hydroxydodecanoyl-CoA + NAD+ in the cytosol. 3-hydroxyacyl-CoA dehydrogenase (3-oxododecanoyl-CoA) (EC 1.1.1.35), no gene assigned.
- (S)-3-Hydroxydodecanoyl-CoA + NAD+ -> 3-Oxododecanoyl-CoA + H+ + NADH in the cytosol. 3-hydroxyacyl-CoA dehydrogenase (3-oxododecanoyl-CoA) (EC 1.1.1.35), encoded by WP_012969426.1.
- 3-Oxohexadecanoyl-CoA + H+ + NADH <-> (S)-3-Hydroxyhexadecanoyl-CoA + NAD+ in the cytosol. 3-hydroxyacyl-CoA dehydrogenase (3-oxohexadecanoyl-CoA) (EC 1.1.1.35), no gene assigned.
- (S)-3-Hydroxyhexadecanoyl-CoA + NAD+ -> 3-Oxohexadecanoyl-CoA + H+ + NADH in the cytosol. 3-hydroxyacyl-CoA dehydrogenase (3-oxohexadecanoyl-CoA) (EC 1.1.1.35), encoded by WP_012969426.1.
- 3-Oxooctadecanoyl-CoA + H+ + NADH <-> (S)-3-Hydroxyoctadecanoyl-CoA + NAD+ in the cytosol. 3-hydroxyacyl-CoA dehydrogenase (3-oxooctadecanoyl-CoA), peroxisomal (EC 1.1.1.35), no gene assigned.
- (S)-3-Hydroxyoctadecanoyl-CoA + NAD+ -> 3-Oxooctadecanoyl-CoA + H+ + NADH in the cytosol. 3-hydroxyacyl-CoA dehydrogenase (3-oxooctadecanoyl-CoA) (EC 1.1.1.35), encoded by WP_012969426.1.

Genes: WP_012969311.1, WP_012969918.1, WP_012970806.1, WP_012971104.1, WP_043795592.1, WP_012971090.1, WP_012971087.1, WP_012970429.1, WP_012970638.1, WP_012971086.1, WP_012971088.1, WP_012971249.1, WP_012969426.1, WP_012971089.1